Organism: Trifolium pratense
Source: MapMan bin assignment (PLAZA 5.0)

Genes assigned to this bin (3):
- TPR.G34277
- TPR.G34292
- TPR.G14469

MapMan bin: Protein homeostasis > ubiquitin-proteasome system > membrane-associated protein degradation > ER-associated protein degradation (ERAD) > HRD1 E3 ubiquitin ligase complex > E2 ubiquitin-conjugating component Ubc7/13/14
Identifier: 19.2.4.2.1.2
Parent bin: Protein homeostasis > ubiquitin-proteasome system > membrane-associated protein degradation > ER-associated protein degradation (ERAD) > HRD1 E3 ubiquitin ligase complex
